A KEGG organism pathway
Organism: Lemur catta (Ring-tailed lemur) (Eukaryotes > Animals > Mammals > Primates)
Genes are placed on KEGG's reference pathway by orthology. The organism may not use every step.

[Interactions and regulation (reference wiring, genes placed by orthology)]
Angiotensin (1-7) activates MAS1.
Angiotensin II activates AGTR2 and AGTR1.
Angiotensin A activates AGTR2 and AGTR1.
Angiotensin IV activates LNPEP.
Angiotensin III activates AGTR2 and AGTR1.

[Genes]
LNPEP (123648582): leucyl-cystinyl aminopeptidase isoform X1 [K01257; EC 3.4.11.3]
ACE (123620584): angiotensin-converting enzyme [K01283; EC 3.4.15.1]
123621200: LOW QUALITY PROTEIN: angiotensin-converting enzyme-like protein Ace3 [K01283; EC 3.4.15.1]
PRCP (123642279): lysosomal Pro-X carboxypeptidase [K01285; EC 3.4.16.2]
CTSG (123650612): cathepsin G [K01319; EC 3.4.21.20]
PREP (123633112): prolyl endopeptidase isoform X1 [K01322; EC 3.4.21.26]
KLK1 (123623765): kallikrein-1 [K01325; EC 3.4.21.35]
123623766: kallikrein-2-like [K01325; EC 3.4.21.35]
CMA1 (123650609): chymase [K01329; EC 3.4.21.39]
REN (123626885): renin isoform X1 [K01380; EC 3.4.23.15]
MME (123630199): neprilysin [K01389; EC 3.4.24.11]
THOP1 (123633237): thimet oligopeptidase isoform X1 [K01392; EC 3.4.24.15]
NLN (123648106): neurolysin, mitochondrial [K01393; EC 3.4.24.16]
AGTR1 (123630151): type-1 angiotensin II receptor [K04166]
AGTR2 (123628545): type-2 angiotensin II receptor [K04167]
MAS1 (123633431): proto-oncogene Mas [K04303]
CPA3 (123641402): mast cell carboxypeptidase A [K08780; EC 3.4.17.1]
ACE2 (123628560): angiotensin-converting enzyme 2 [K09708; EC 3.4.17.23]
AGT (123627605): LOW QUALITY PROTEIN: angiotensinogen [K09821]
ANPEP (123645134): aminopeptidase N [K11140; EC 3.4.11.2]
ENPEP (123627758): glutamyl aminopeptidase [K11141; EC 3.4.11.7]
CTSA (123622174): lysosomal protective protein [K13289; EC 3.4.16.5]

The pathway described above: Renin-angiotensin system - Lemur catta (Ring-tailed lemur)
KEGG pathway lcat04614
Class: Organismal Systems > Endocrine system
